XMP biosynthesis via de novo pathway in Saccharibacillus brassicae

Class: Purine metabolism. Proteins placed by automatic annotation (unreviewed entries).

Sub-pathway: XMP from IMP
Step 1 of 1: IMP dehydrogenase (EC 1.1.1.205). Genes: guaB (FFV09_11020, A0A4Y6UUF9)
  IMP + NAD(+) + H2O = XMP + NADH + H(+) [RHEA:11708]
